Protein biosynthesis > aminoacyl-tRNA synthetase activities > arginine-tRNA ligase
Acer truncatum, MapMan bin assignment (PLAZA 5.0)

Identifier: 17.2.2
Parent bin: Protein biosynthesis > aminoacyl-tRNA synthetase activities

Genes assigned to this bin (3):
- Atru.chr10.2308
- Atru.chr12.1556
- Atru.chr7.1479
